DTTP biosynthesis in Alkalibacterium thalassium

Class: Pyrimidine metabolism. Proteins placed by automatic annotation (unreviewed entries).

Member: thymidylate synthase (EC 2.1.1.45). Genes: thyA (SAMN04488098_10459, A0A1G9DH52)
  dUMP + (6R)-5,10-methylene-5,6,7,8-tetrahydrofolate = 7,8-dihydrofolate + dTMP [RHEA:12104]
